Fructose and mannose metabolism - Caldicellulosiruptor hydrothermalis
KEGG pathway chd00051
Organism: Caldicellulosiruptor hydrothermalis (Prokaryotes > Bacteria > other Bacillota > Caldicellulosiruptor)
The steps and any description are KEGG's general ones. This genome's genes are matched to them by orthology.
Class: Metabolism > Carbohydrate metabolism

## GDP-Man biosynthesis, Fru-6P => GDP-Man (module M01000, complete in this genome)
(1) D-Fructose 6-phosphate <=> D-Mannose 6-phosphate. D-Mannose 6-phosphate <=> D-Fructose 6-phosphate (R00772, EC 5.3.1.8). Catalysed by glucose/mannose-6-phosphate isomerase: Calhy_2037.
(2) D-Mannose 6-phosphate <=> D-Mannose 1-phosphate (R01818, EC 5.4.2.8). Catalysed by mannose-1-phosphate guanylyltransferase / phosphomannomutase: Calhy_2368.
(3) D-Mannose 1-phosphate => GDP-mannose. GTP + D-Mannose 1-phosphate <=> Diphosphate + GDP-mannose (R00885, EC 2.7.7.13). Catalysed by mannose-1-phosphate guanylyltransferase: Calhy_1265, Calhy_2255; mannose-1-phosphate guanylyltransferase / phosphomannomutase: Calhy_2368.

## Further reactions
* D-Fructose => D-Fructose 6-phosphate. ATP + D-Fructose <=> ADP + D-Fructose 6-phosphate (R00760, EC 2.7.1.4). Catalysed by fructokinase: Calhy_0637, Calhy_0682.
* D-Fructose 6-phosphate => D-Fructose 1,6-bisphosphate. ATP + D-Fructose 6-phosphate <=> ADP + D-Fructose 1,6-bisphosphate (R00756, EC 2.7.1.11). Catalysed by 6-phosphofructokinase 1: Calhy_1461; ATP-dependent phosphofructokinase / diphosphate-dependent phosphofructokinase: Calhy_0923.
* D-Fructose 6-phosphate <=> D-Fructose 1,6-bisphosphate. Diphosphate + D-Fructose 6-phosphate <=> Orthophosphate + D-Fructose 1,6-bisphosphate (R00764, EC 2.7.1.90). Catalysed by ATP-dependent phosphofructokinase / diphosphate-dependent phosphofructokinase: Calhy_0923.
* D-Fructose 1,6-bisphosphate <=> D-Glyceraldehyde 3-phosphate. D-Fructose 1,6-bisphosphate <=> Glycerone phosphate + D-Glyceraldehyde 3-phosphate (R01068, EC 4.1.2.13). Catalysed by fructose-bisphosphate aldolase, class II: Calhy_0128, Calhy_2035.
* D-Glyceraldehyde 3-phosphate <=> Glycerone phosphate (R01015, EC 5.3.1.1). Catalysed by triosephosphate isomerase (TIM): Calhy_1330.
* D-Fructose 1-phosphate <=> Glycerone phosphate + D-Glyceraldehyde (R02568, EC 4.1.2.13). Catalysed by fructose-bisphosphate aldolase, class II: Calhy_0128, Calhy_2035.
* D-Fructose 1-phosphate => D-Fructose 1,6-bisphosphate. ATP + D-Fructose 1-phosphate <=> ADP + D-Fructose 1,6-bisphosphate (R13203, EC 2.7.1.56). Catalysed by 1-phosphofructokinase: Calhy_2479.
* D-Fructose => D-Fructose 1-phosphate. Protein N(pi)-phospho-L-histidine + D-Fructose <=> Protein histidine + D-Fructose 1-phosphate (R03232, EC 2.7.1.202). Catalysed by fructose PTS system EIIBC or EIIC component: Calhy_2477.
* 1,4-beta-D-Mannan => D-Mannose. 1,4-beta-D-Mannan + (n-1) H2O <=> n D-Mannose (R01332, EC 3.2.1.78). Catalysed by mannan endo-1,4-beta-mannosidase: Calhy_2438.
* L-Rhamnose <=> L-Rhamnulose (R02437, EC 5.3.1.14). Catalysed by L-rhamnose isomerase: Calhy_1963.
* L-Rhamnulose => L-Rhamnulose 1-phosphate. ATP + L-Rhamnulose <=> ADP + L-Rhamnulose 1-phosphate (R03014, EC 2.7.1.5). Catalysed by rhamnulokinase: Calhy_1844.
* D-Sorbitol <=> D-Fructose. D-Sorbitol + NAD+ <=> D-Fructose + NADH + H+ (R00875, EC 1.1.1.14). Catalysed by L-iditol 2-dehydrogenase: Calhy_0557.
* alpha-D-Glucose <=> D-Fructose (R00878, EC 5.3.1.5). Catalysed by xylose isomerase: Calhy_2055.
* Sorbitol 6-phosphate <=> Sorbose 1-phosphate. Sorbitol 6-phosphate + NADP+ <=> Sorbose 1-phosphate + NADPH + H+ (R03234, EC 1.1.1.-). Catalysed by L-sorbose 1-phosphate reductase: Calhy_1970.
* Sorbitol 6-phosphate <=> D-Fructose 6-phosphate. Sorbitol 6-phosphate + NAD+ <=> D-Fructose 6-phosphate + NADH + H+ (R07133, EC 1.1.1.140). Catalysed by sorbitol-6-phosphate 2-dehydrogenase: Calhy_1971.
* L-Fucose <=> L-Fuculose (R03163, EC 5.3.1.25, 5.3.1.3). Catalysed by L-fucose/D-arabinose isomerase: Calhy_0677.
* L-Fuculose 1-phosphate => (S)-Lactaldehyde + Glycerone phosphate. L-Fuculose 1-phosphate <=> Glycerone phosphate + (S)-Lactaldehyde (R02262, EC 4.1.2.17). Catalysed by L-fuculose-phosphate aldolase: Calhy_0264, Calhy_1974.
* D-Allose 6-phosphate <=> D-Allulose 6-phosphate (R09030, EC 5.3.1.6). Catalysed by ribose 5-phosphate isomerase B: Calhy_2024.

## Modules complete in this genome
* GDP-Man biosynthesis, Fru-6P => GDP-Man (M01000)
